L-histidine degradation into L-glutamate in Flavobacterium hiemivividum

Class: Amino-acid degradation. Proteins placed by automatic annotation (unreviewed entries).

Sub-pathway: N-formimidoyl-L-glutamate from L-histidine
Step 1 of 3: histidine ammonia-lyase (EC 4.3.1.3). Genes: hutH (E0F98_14830, A0A4R5CUA0)
  L-histidine = trans-urocanate + NH4(+) [RHEA:21232]
Step 2 of 3: urocanate hydratase (EC 4.2.1.49). Genes: E0F98_00905 (A0A4R5D339)
  4-imidazolone-5-propanoate = trans-urocanate + H2O [RHEA:13101]
Step 3 of 3: imidazolonepropionase (EC 3.5.2.7). Genes: hutI (E0F98_10510, A0A4R5CSD8)
  4-imidazolone-5-propanoate + H2O = N-formimidoyl-L-glutamate [RHEA:23660]
